Solyc03g124110.1 targets
Solanum lycopersicum, PlantRegMap

Method: promoter scan with the factor's binding motif, no further support

Genes with the motif in their promoter (364):
Solyc00g125260.1, Solyc04g050780.1, Solyc00g019750.1, Solyc00g024170.1, Solyc03g121980.2, Solyc05g024380.1, Solyc01g058500.2, Solyc06g024250.1, Solyc04g081620.1, Solyc00g031050.1, Solyc00g028560.1, Solyc02g023930.1, Solyc11g066280.1, ABCG9, Solyc08g021900.1, Solyc10g081150.1, Solyc04g049700.1, Solyc01g109660.2, Solyc04g047820.1, Solyc00g045570.1, Solyc06g051920.2, Solyc11g042480.1, Solyc12g077680.1, Solyc00g055970.1, Solyc09g060210.1,
Solyc07g040760.1, Solyc01g091520.2, Solyc10g005740.1, Solyc01g016720.2, Solyc02g092010.2, Solyc00g030210.1, Solyc02g062160.1, Solyc04g045470.2, Solyc03g058570.1, Solyc11g030640.1, Solyc08g007950.2, Solyc10g050930.1, Solyc05g041450.2, Solyc03g005620.2, Solyc08g007380.2, Solyc08g048180.1, Solyc12g011050.1, Solyc01g096520.2, Solyc04g028430.1, Solyc02g078600.2, Solyc03g117360.2, Solyc09g072530.1, Solyc04g010040.2, Solyc01g111950.2, Solyc01g008380.1,
Solyc00g041200.1, Solyc02g090760.2, Solyc04g026260.1, Solyc12g016200.1, Solyc11g027690.1, Solyc07g064040.2, Solyc00g147570.2, Solyc12g005340.1, Solyc00g101700.1, Solyc05g053810.2, Solyc09g074070.1, Solyc00g050020.1, Solyc00g025530.1, CAB7, Solyc03g114590.2, Solyc06g083940.1, Solyc07g062250.2, Solyc11g019920.1, Solyc04g009170.1, Solyc00g093310.1, Solyc10g036690.1, Solyc11g013430.1, Solyc01g015000.2, Solyc02g005570.1, Solyc08g077340.2,
Solyc03g093700.1, Solyc03g083540.2, Solyc00g102000.1, Solyc11g072070.1, Solyc01g112020.2, Solyc03g083950.1, Solyc06g075450.1, Solyc11g027710.1, Solyc01g087230.2, Solyc04g080750.2, Solyc12g035610.1, Solyc11g030580.1, Solyc00g007050.1, Solyc08g078140.2, Solyc00g088090.1, Solyc11g006390.1, Solyc06g030560.1, Solyc00g031710.1, Solyc02g032230.1, Solyc06g034370.1, Solyc00g010110.1, Solyc05g008280.1, Solyc00g041190.1, Solyc12g044260.1, Solyc05g050270.1,
Solyc06g016800.1, Solyc07g037890.1, Solyc09g031670.1, Solyc09g089780.2, Solyc06g083900.2, Solyc10g080850.1, Solyc05g023620.1, Solyc09g089630.2, Solyc00g031720.1, Solyc10g009160.2, exp11, Solyc12g062460.1, Solyc01g021700.1, Solyc00g135040.1, Solyc11g069170.1, Solyc01g097640.2, Solyc10g006000.2, Solyc09g005390.2, TFAM1, Solyc00g006650.1, Solyc00g031060.1, Solyc00g135060.1, Solyc03g081320.2, Solyc00g134840.1, Solyc00g095760.1,
Solyc05g016530.1, Solyc06g062410.1, Solyc10g084970.1, Solyc01g110990.2, Solyc00g009040.2, Solyc00g010790.1, Solyc00g055940.1, Solyc12g009160.1, Solyc03g097280.2, Solyc06g033980.2, Solyc08g044280.1, Solyc02g085590.2, Solyc03g114920.1, Solyc06g076410.2, Solyc00g008070.1, Solyc00g014980.1, Solyc03g006340.2, Solyc04g057850.1, Solyc02g093480.2, Solyc00g028540.1, Solyc10g074680.1, Solyc00g012440.1, Solyc01g058600.1, Solyc05g016490.1, Solyc10g076510.1,
Solyc09g010450.1, Solyc05g042050.2, Solyc04g015930.1, Solyc09g031940.1, Solyc04g049900.1, Solyc03g034080.2, Solyc02g085000.2, Solyc03g111470.1, Solyc10g024450.1, Solyc03g053050.1, Solyc08g066540.2, Solyc05g025530.1, Solyc00g014830.2, Solyc12g019420.1, Solyc08g005300.1, Solyc01g016380.2, Solyc06g033780.1, Solyc11g017440.1, Solyc05g014170.1, Solyc06g074380.2, Solyc00g028760.1, Solyc03g121860.1, Solyc03g112690.1, Solyc08g065630.1, Solyc12g026360.1,
Solyc08g023400.1, Solyc00g028520.1, Solyc09g047850.1, Solyc07g052920.2, Solyc03g078210.2, Solyc04g005290.2, Solyc08g081040.2, Solyc09g010630.2, Solyc05g016550.1, Solyc00g127550.1, Solyc05g047390.1, Solyc05g013480.2, Solyc11g051160.1, Solyc06g024240.1, Solyc06g036670.1, Solyc08g023390.1, Solyc06g082670.2, Solyc05g053360.2, Solyc02g014460.2, Solyc05g013910.2, Solyc09g010520.2, Solyc08g062000.1, Solyc01g056640.1, Solyc05g053720.2, Solyc09g037070.1,
Solyc05g009600.2, Xpo1, Solyc00g065630.1, Solyc06g010130.1, Solyc12g062290.1, AGO2A, Solyc10g052420.1, Solyc01g018010.1, Solyc07g042210.1, Solyc10g036820.1, Solyc01g103430.2, Solyc03g122250.2, Solyc01g006680.2, Solyc00g316530.1, Solyc00g016790.1, Solyc11g068430.1, Solyc07g042240.1, Solyc09g025240.2, Solyc09g015310.1, Solyc08g029020.1, Solyc04g007420.2, Solyc03g059330.1, Solyc12g038220.1, Solyc12g027470.1, Solyc02g079730.2,
Solyc12g077410.1, Solyc11g013400.1, Solyc08g066620.2, Solyc10g024460.1, Solyc07g063620.2, Solyc01g011040.2, Solyc00g090640.1, Solyc11g012190.1, Solyc10g005690.2, Solyc02g086390.1, Solyc10g080130.1, Solyc03g112800.1, Solyc00g286020.1, Solyc11g027730.1, Solyc12g056540.1, Solyc10g076340.1, Solyc12g014150.1, Solyc08g061950.1, Solyc10g074550.1, Solyc08g016790.1, Solyc01g008520.2, Solyc10g024440.1, Solyc04g025200.2, Solyc05g012290.2, Solyc01g111520.2,
Solyc04g057820.1, Solyc02g082300.2, Solyc02g091900.2, Solyc05g015800.2, Solyc06g005730.2, Solyc00g074830.1, Solyc10g036660.1, Solyc11g027670.1, Solyc05g016650.1, Solyc08g082670.2, Solyc09g055390.1, Solyc09g010500.2, Solyc12g027790.1, Solyc11g045430.1, Solyc04g024800.1, Solyc00g012430.1, Solyc00g025540.1, Solyc00g055960.1, Solyc11g071730.1, Solyc00g025520.1, Solyc07g062080.2, Solyc00g007960.1, Solyc09g055510.1, Solyc08g048060.1, Solyc11g042620.1,
Solyc06g084260.2, Solyc06g050780.1, Solyc00g069680.1, Solyc00g090120.1, Solyc06g036050.2, Solyc04g081230.2, Solyc00g088190.1, Solyc10g078640.1, Solyc00g286030.1, Solyc11g069140.1, Solyc00g010520.1, Solyc03g079990.1, Solyc10g086700.1, Solyc10g006270.2, Solyc08g044220.1, Solyc08g061810.2, Solyc07g052760.1, Solyc05g016500.1, Solyc00g007610.1, Solyc01g009610.2, Solyc01g011070.1, Solyc01g008200.2, Solyc09g007340.2, Solyc10g045080.1, Solyc10g047640.1,
Solyc04g055110.2, Solyc12g038400.1, Solyc00g031370.1, Solyc02g066800.1, Solyc05g046050.1, Solyc03g079960.2, Solyc02g092900.1, Solyc00g135050.1, Solyc00g120930.1, Solyc01g058660.1, Solyc02g069370.2, SPL-CNR, Solyc11g010440.1, Solyc04g007130.1, Solyc12g056200.1, Solyc04g077270.2, Solyc12g016030.1, Solyc06g052080.2, Solyc06g016780.1, Solyc11g010450.1, Solyc06g035770.1, Solyc09g057630.2, Solyc06g036650.1, Solyc00g033990.1, Solyc11g027700.1,
Solyc01g107630.2, Solyc02g069270.2, Solyc06g084380.2, Solyc10g018770.1, Solyc06g019160.1, Solyc10g038070.1, Solyc00g009650.1, TDR6, Solyc12g096700.1, Solyc03g007470.2, Solyc07g041110.1, Solyc12g014210.1, Solyc06g063390.2, Solyc10g036680.1, Solyc02g065270.1, Solyc06g024290.1, Solyc05g016370.1, Solyc00g104200.1, Solyc07g066190.1, Solyc08g061150.1, Solyc05g053490.2, Solyc01g005480.2, Solyc06g024280.1, Solyc06g060810.2, Solyc10g062330.1,
Solyc06g016720.1, Solyc10g045240.1, Solyc12g095980.1, Solyc10g036770.1, Solyc00g134830.1, Solyc02g071720.2, Solyc00g008570.2, Solyc02g014610.1, Solyc05g015230.1, Solyc07g015800.1, Solyc09g075230.1, Solyc12g098370.1, Solyc11g027760.1, Solyc06g072770.2
